# External stimuli response > pathogen > effector-triggered immunity (ETI) network > regulatory protein (NDR1)

Organism: Trifolium pratense
Source: MapMan bin assignment (PLAZA 5.0)

Genes assigned to this bin (2):
- TPR.G36815
- TPR.G25922

Identifier: 26.9.2.3
Parent bin: External stimuli response > pathogen > effector-triggered immunity (ETI) network
